GMP biosynthesis in Lutibacter oricola

Class: Purine metabolism. Proteins placed by automatic annotation (unreviewed entries).

Sub-pathway: GMP from XMP (L-Gln route)
Step 1 of 1: GMP synthase (glutamine-hydrolyzing) (EC 6.3.5.2). Genes: guaA (SAMN05444411_10549, A0A1H3BB53)
  XMP + L-glutamine + ATP + H2O = GMP + L-glutamate + AMP + diphosphate + 2 H(+) [RHEA:11680]
